Organism: Chitinophaga japonensis. Proteins placed by automatic annotation (unreviewed entries).

Member: beta-ketoacyl-[acyl-carrier-protein] synthase III (EC 2.3.1.180). Genes: fabH (LX66_3960, A0A562SZI1), fabH (LX66_3959, A0A562T0X7), fabH (LX66_0109, A0A562TAW2)
  malonyl-[ACP] + acetyl-CoA + H(+) = 3-oxobutanoyl-[ACP] + CO2 + CoA [RHEA:12080]
Member: 3-oxoacyl-[acyl-carrier-protein] reductase (EC 1.1.1.100). Genes: LX66_1230 (A0A562TE94)
  a (3R)-hydroxyacyl-[ACP] + NADP(+) = a 3-oxoacyl-[ACP] + NADPH + H(+) [RHEA:17397]
Member: beta-ketoacyl-[acyl-carrier-protein] synthase I (EC 2.3.1.41); beta-ketoacyl-[acyl-carrier-protein] synthase II (EC 2.3.1.179). Genes: LX66_4268 (A0A562T2N2), LX66_0524 (A0A562TCB6), LX66_0680 (A0A562TCT2)
  a fatty acyl-[ACP] + malonyl-[ACP] + H(+) = a 3-oxoacyl-[ACP] + holo-[ACP] + CO2 [RHEA:22836]
  (9Z)-hexadecenoyl-[ACP] + malonyl-[ACP] + H(+) = 3-oxo-(11Z)-octadecenoyl-[ACP] + holo-[ACP] + CO2 [RHEA:55040]
Other members. Genes: LX66_2224 (A0A562T3M1), acpP (LX66_2437, A0A562T4C0), acpP (LX66_0681, A0A562TD59)

Pathway: fatty acid biosynthesis (lipid metabolism) in Chitinophaga japonensis.
